D-glycero-D-manno-heptose 7-phosphate biosynthesis in Pontibacter chinhatensis

Class: Carbohydrate biosynthesis. Proteins placed by automatic annotation (unreviewed entries).

Sub-pathway: D-glycero-alpha-D-manno-heptose 7-phosphate and D-glycero-beta-D-manno-heptose 7-phosphate from sedoheptulose 7-phosphate
Step 1 of 1: D-sedoheptulose-7-phosphate isomerase (EC 5.3.1.28). Genes: gmhA (SAMN05421739_11223, A0A1I2Z7S7)
  2 D-sedoheptulose 7-phosphate = D-glycero-alpha-D-manno-heptose 7-phosphate + D-glycero-beta-D-manno-heptose 7-phosphate [RHEA:27489]
